A KEGG organism pathway
Organism: Dolichospermum sp. UHCC 0315A (Prokaryotes > Bacteria > Cyanobacteriota > Dolichospermum)
The steps and any description are KEGG's general ones. This genome's genes are matched to them by orthology.

## Interactions and regulation (reference wiring, genes placed by orthology)
- Sulfate/Thiosulfate is linked to the complex of cysA_2 + cysW + cysT (relation type not given).
- Orthophosphate is linked to the complex of pstB3_1/pstB3_2/pstB + pstA_1/pstA_2 + pstC_1/pstC_2 + pstS_1 group (pstS_1, pstS_2, pstS_3, pstS_4, pstS_5) (relation type not given).
- HCO3- is linked to the complex of cmpD_2 + cmpC_2 + cmpB_2 + cmpA (relation type not given).
- Nitrate/Nitrite/Cyanate is linked to the complex of cmpD_1 + cmpB_1 + cmpC_1 (relation type not given).
- Orthophosphoric monoester is linked to the complex of glnQ_1 + phnE + BMF77_00474 [phnD] (relation type not given).
- Lipopolysaccharide is linked to the complex of tagH_1/tagH_2 + tagG_1/tagG_2/tagG_3 (relation type not given).
- Alkanesulfonate is linked to the complex of ssuC_1 + ssuA_1 group (ssuA_1, ssuA_2, ssuA_3, ssuA_5) (relation type not given).
- Spermidine/Putrescine is linked to the complex of potA + potH + ydcV + potD_2 (relation type not given).
- Molybdate is linked to the complex of cysA_1 + modA (relation type not given).
- L-Amino acid is linked to the complex of glnQ_3 + yhdY + yecS + yhdW_1 (relation type not given).
- Lipopolysaccharide is linked to the complex of lptB_3 + BMF77_02620 [lptG]/BMF77_04299 [lptG] (relation type not given).
- Maltose/Maltodextrin is linked to sugC (relation type not given).
- Betaine/Choline/L-Proline is linked to the complex of opuBA + opuCC (relation type not given).
- Galactose oligosaccharide/Cyclomaltodextrin/Maltodextrin is linked to sugC (relation type not given).
- Melibiose/Raffinose/Isomaltotriose is linked to sugC (relation type not given).
- Mannitol/D-Sorbitol is linked to sugC (relation type not given).
- Glycine/L-Alanine/L-Glutamine is linked to the complex of livF_2 + lptB_2 + livH_2 + BMF77_02601 [natC] + BMF77_01641 [natB] (relation type not given).
- Urea is linked to the complex of livF_1 + lptB_1 + rbsC + livH_1 + amiC (relation type not given).
- Sucrose/Maltose/alpha,alpha-Trehalose is linked to sugC (relation type not given).
- Cellobiose is linked to sugC (relation type not given).
- Chitobiose is linked to the complex of araQ_1 + lacF_1 + BMF77_01363 [chiE] (relation type not given).
- alpha-1,5-L-Arabinobiose/alpha-1,5-L-Arabinotriose/alpha-1,5-L-Arabinotetraose is linked to sugC (relation type not given).
- Chitobiose is linked to sugC (relation type not given).
- Phospholipid is linked to the complex of mkl + mlaE_1/mlaE_2 + BMF77_01032 [mlaD] (relation type not given).
- D-Glucose/D-Mannose is linked to sugC (relation type not given).
- Zinc cation is linked to the complex of znuC_2 + znuB + znuA (relation type not given).
- Cobalt ion is linked to the complex of cbiQ/BMF77_04673 [cbiQ] + cbiM/nikMN + ecfA3/ecfA2_2 + cbiN (relation type not given).
- Nickel is linked to the complex of cbiQ/BMF77_04673 [cbiQ] + cbiM/nikMN + ecfA3/ecfA2_2 (relation type not given).
- Biotin is linked to BMF77_02676 [bioY] (relation type not given).
- Biotin is linked to the complex of ecfT + ecfA1 + BMF77_02676 [bioY] + ecfA2_1 (relation type not given).

## Genes
- sbpA_1 (BMF77_00706): Sulfate-binding protein [K23163]
- sbpA_2 (BMF77_00707): Sulfate-binding protein [K23163]
- cysT (BMF77_00708): Sulfate transport system permease protein CysT [K02046]
- cysW (BMF77_00709): Sulfate transport system permease protein CysW [K02047]
- cysA_2 (BMF77_03001): Sulfate/thiosulfate import ATP-binding protein CysA [K02045; EC 7.3.2.3]
- cmpC_1 (BMF77_02553): Bicarbonate transport ATP-binding protein CmpC [K15576]
- cmpB_1 (BMF77_02552): Bicarbonate transport system permease protein CmpB [K15577]
- cmpD_1 (BMF77_02554): Bicarbonate transport ATP-binding protein CmpD [K15578; EC 7.3.2.4]
- cmpA (BMF77_04132): Bicarbonate-binding protein CmpA [K11950]
- cmpB_2 (BMF77_04131): Bicarbonate transport system permease protein CmpB [K11951]
- cmpC_2 (BMF77_04130): Bicarbonate transport ATP-binding protein CmpC [K11952; EC 7.3.2.-]
- cmpD_2 (BMF77_04129): Bicarbonate transport ATP-binding protein CmpD [K11953; EC 7.3.2.-]
- ssuA_1 (BMF77_01692): Putative aliphatic sulfonates-binding protein [K15553]
- ssuA_2 (BMF77_01695): Putative aliphatic sulfonates-binding protein [K15553]
- ssuA_3 (BMF77_01716): Putative aliphatic sulfonates-binding protein [K15553]
- ssuA_5 (BMF77_04413): Putative aliphatic sulfonates-binding protein [K15553]
- ssuC_1 (BMF77_01717): Putative aliphatic sulfonates transport permease protein SsuC [K15554]
- modA (BMF77_00204): Molybdate-binding periplasmic protein [K02020]
- cysA_1 (BMF77_00198): Sulfate/thiosulfate import ATP-binding protein CysA [K02017, K02018; EC 7.3.2.5]
- potD_2 (BMF77_01176): Spermidine/putrescine-binding periplasmic protein [K11069]
- ydcV (BMF77_04316): Inner membrane ABC transporter permease protein YdcV [K11070]
- potH (BMF77_01177): Putrescine transport system permease protein PotH [K11071]
- potA (BMF77_01175): Spermidine/putrescine import ATP-binding protein PotA [K11072; EC 7.6.2.11]
- opuCC (BMF77_04284): Carnitine transport binding protein OpuCC [K05845, K05846]
- opuBA (BMF77_04285): Choline transport ATP-binding protein OpuBA [K05847; EC 7.6.2.9]
- sugC (BMF77_00167): Trehalose import ATP-binding protein SugC [K10112; EC 7.5.2.-]
- BMF77_01363: putative ABC transporter-binding protein [K17244]
- lacF_1 (BMF77_02734): Lactose transport system permease protein LacF [K17245]
- araQ_1 (BMF77_02982): L-arabinose transport system permease protein AraQ [K17246]
- BMF77_01032: hypothetical protein [K02067]
- mlaE_1 (BMF77_01865): putative phospholipid ABC transporter permease protein MlaE [K02066]
- mlaE_2 (BMF77_02444): putative phospholipid ABC transporter permease protein MlaE [K02066]
- mkl (BMF77_01031): putative ribonucleotide transport ATP-binding protein mkl [K02065]
- pstS_1 (BMF77_02140): Phosphate-binding protein PstS [K02040]
- pstS_2 (BMF77_02151): Phosphate-binding protein PstS [K02040]
- pstS_3 (BMF77_02630): Phosphate-binding protein PstS [K02040]
- pstS_4 (BMF77_03306): Phosphate-binding protein PstS [K02040]
- pstS_5 (BMF77_03709): Phosphate-binding protein PstS [K02040]
- pstC_1 (BMF77_02141): Phosphate transport system permease protein PstC [K02037]
- pstC_2 (BMF77_02152): Phosphate transport system permease protein PstC [K02037]
- pstA_1 (BMF77_02142): Phosphate transport system permease protein PstA [K02038]
- pstA_2 (BMF77_02153): Phosphate transport system permease protein PstA [K02038]
- pstB3_1 (BMF77_00712): Phosphate import ATP-binding protein PstB 3 [K02036; EC 7.3.2.1]
- pstB3_2 (BMF77_02143): Phosphate import ATP-binding protein PstB 3 [K02036; EC 7.3.2.1]
- pstB (BMF77_02154): Phosphate import ATP-binding protein PstB [K02036; EC 7.3.2.1]
- BMF77_00474: hypothetical protein [K02044]
- phnE (BMF77_00472): Phosphate-import permease protein PhnE [K02042]
- glnQ_1 (BMF77_00473): Glutamine transport ATP-binding protein GlnQ [K02041; EC 7.3.2.2]
- yhdW_1 (BMF77_04295): Putative amino-acid ABC transporter-binding protein YhdW [K09969]
- yecS (BMF77_04294): L-cystine transport system permease protein YecS [K09970]
- yhdY (BMF77_04293): Inner membrane amino-acid ABC transporter permease protein YhdY [K09971]
- glnQ_3 (BMF77_04292): Glutamine transport ATP-binding protein GlnQ [K09972; EC 7.4.2.1]
- BMF77_01641: hypothetical protein [K11954]
- BMF77_02601: hypothetical protein [K11955]
- livH_2 (BMF77_03838): High-affinity branched-chain amino acid transport system permease protein LivH [K11956]
- lptB_2 (BMF77_02599): Lipopolysaccharide export system ATP-binding protein LptB [K11957]
- livF_2 (BMF77_03170): High-affinity branched-chain amino acid transport ATP-binding protein LivF [K11958]
- amiC (BMF77_00604): Aliphatic amidase expression-regulating protein [K11959]
- livH_1 (BMF77_00605): High-affinity branched-chain amino acid transport system permease protein LivH [K11960]
- rbsC (BMF77_00606): Ribose transport system permease protein RbsC [K11961]
- lptB_1 (BMF77_00607): Lipopolysaccharide export system ATP-binding protein LptB [K11962]
- livF_1 (BMF77_00609): High-affinity branched-chain amino acid transport ATP-binding protein LivF [K11963]
- znuA (BMF77_02576): High-affinity zinc uptake system binding-protein ZnuA [K09815]
- znuB (BMF77_02574): High-affinity zinc uptake system membrane protein ZnuB [K09816]
- znuC_2 (BMF77_02575): Zinc import ATP-binding protein ZnuC [K09817; EC 7.2.2.20]
- cbiN (BMF77_03512): Cobalt transport protein CbiN [K02009]
- cbiM (BMF77_03513): Cobalt transport protein CbiM [K02007]
- nikMN (BMF77_04674): Fused nickel transport protein NikMN [K02007]
- cbiQ (BMF77_03511): Cobalt transport protein CbiQ [K02008]
- BMF77_04673: hypothetical protein [K02008]
- ecfA3 (BMF77_03510): Energy-coupling factor transporter ATP-binding protein EcfA3 [K02006]
- ecfA2_2 (BMF77_04672): Energy-coupling factor transporter ATP-binding protein EcfA2 [K02006]
- BMF77_02676: hypothetical protein [K03523]
- ecfT (BMF77_04722): Energy-coupling factor transporter transmembrane protein EcfT [K16785]
- ecfA1 (BMF77_04543): Energy-coupling factor transporter ATP-binding protein EcfA1 [K16786; EC 7.-.-.-]
- ecfA2_1 (BMF77_00772): Energy-coupling factor transporter ATP-binding protein EcfA2 [K16787; EC 7.-.-.-]
- tagG_1 (BMF77_03127): Teichoic acid translocation permease protein TagG [K09690]
- tagG_2 (BMF77_04219): Teichoic acid translocation permease protein TagG [K09690]
- tagG_3 (BMF77_04221): Teichoic acid translocation permease protein TagG [K09690]
- tagH_1 (BMF77_03123): Teichoic acids export ATP-binding protein TagH [K09691; EC 7.5.2.14]
- tagH_2 (BMF77_04222): Teichoic acids export ATP-binding protein TagH [K09691; EC 7.5.2.14]
- BMF77_02620: hypothetical protein [K11720]
- BMF77_04299: hypothetical protein [K11720]
- lptB_3 (BMF77_02619): Lipopolysaccharide export system ATP-binding protein LptB [K06861; EC 7.5.2.5]
- hepA_1 (BMF77_00043): Heterocyst differentiation ATP-binding protein HepA [K11085; EC 7.5.2.6]
- yheI (BMF77_01036): putative multidrug resistance ABC transporter ATP-binding/permease protein YheI [K18889]
- BMF77_00619: putative ABC transporter ATP-binding protein [K18890]
- apxIB_1 (BMF77_00564): Toxin RTX-I translocation ATP-binding protein [K11004]
- apxIB_3 (BMF77_01231): Toxin RTX-I translocation ATP-binding protein [K11004]
- ltxB (BMF77_04210): Leukotoxin export ATP-binding protein LtxB [K11004]
- yojI (BMF77_03721): ABC transporter ATP-binding protein YojI [K06160]
- bacA_1 (BMF77_02331): Vitamin B12 transport ATP-binding protein BacA [K02471]
- bacA_2 (BMF77_03394): Vitamin B12 transport ATP-binding protein BacA [K02471]
- bacA_3 (BMF77_03805): Vitamin B12 transport ATP-binding protein BacA [K02471]

Name of this pathway: ABC transporters - Dolichospermum sp. UHCC 0315A
KEGG pathway dou02010
Class: Environmental Information Processing > Membrane transport

The ATP-binding cassette (ABC) transporters form one of the largest known protein families, and are widespread in bacteria, archaea, and eukaryotes. They couple ATP hydrolysis to active transport of a wide variety of substrates such as ions, sugars, lipids, sterols, peptides, proteins, and drugs. The structure of a prokaryotic ABC transporter usually consists of three components; typically two integral membrane proteins each having six transmembrane segments, two peripheral proteins that bind and hydrolyze ATP, and a periplasmic (or lipoprotein) substrate-binding protein. Many of the genes for the three components form operons as in fact observed in many bacterial and archaeal genomes. On the other hand, in a typical eukaryotic ABC transporter, the membrane spanning protein and the ATP-binding protein are fused, forming a multi-domain protein with the membrane-spanning domain (MSD) and the nucleotide-binding domain (NBD).
